C21-steroid hormone metabolism in Rattus norvegicus

Class: Lipid metabolism. Proteins placed by automatic annotation (unreviewed entries).

Member: cholesterol monooxygenase (side-chain-cleaving) (EC 1.14.15.6). Genes: Q19P45, Cyp11a1 (A0A0H2UHG1)
  6 reduced [adrenodoxin] + cholesterol + 3 O2 + 6 H(+) = 4-methylpentanal + pregnenolone + 6 oxidized [adrenodoxin] + 4 H2O [RHEA:35739]
  2 reduced [adrenodoxin] + cholesterol + O2 + 2 H(+) = (22R)-hydroxycholesterol + 2 oxidized [adrenodoxin] + H2O [RHEA:34335]
  (20R,22R)-20,22-dihydroxycholesterol + 2 reduced [adrenodoxin] + O2 + 2 H(+) = 4-methylpentanal + pregnenolone + 2 oxidized [adrenodoxin] + 2 H2O [RHEA:34343]
  (22R)-hydroxycholesterol + 2 reduced [adrenodoxin] + O2 + 2 H(+) = (20R,22R)-20,22-dihydroxycholesterol + 2 oxidized [adrenodoxin] + H2O [RHEA:34339]
Member: cholesterol monooxygenase (side-chain-cleaving) (EC 1.14.15.6). Genes: CYP11A (A0A0A1EQX7)
  6 reduced [adrenodoxin] + cholesterol + 3 O2 + 6 H(+) = 4-methylpentanal + pregnenolone + 6 oxidized [adrenodoxin] + 4 H2O [RHEA:35739]
  (22R)-hydroxycholesterol + 2 reduced [adrenodoxin] + O2 + 2 H(+) = (20R,22R)-20,22-dihydroxycholesterol + 2 oxidized [adrenodoxin] + H2O [RHEA:34339]
  (20R,22R)-20,22-dihydroxycholesterol + 2 reduced [adrenodoxin] + O2 + 2 H(+) = 4-methylpentanal + pregnenolone + 2 oxidized [adrenodoxin] + 2 H2O [RHEA:34343]
  2 reduced [adrenodoxin] + cholesterol + O2 + 2 H(+) = (22R)-hydroxycholesterol + 2 oxidized [adrenodoxin] + H2O [RHEA:34335]
Member: cholesterol monooxygenase (side-chain-cleaving) (EC 1.14.15.6). Genes: Cyp11a1 (A0A8I6AA11)
  6 reduced [adrenodoxin] + cholesterol + 3 O2 + 6 H(+) = 4-methylpentanal + pregnenolone + 6 oxidized [adrenodoxin] + 4 H2O [RHEA:35739]
  (20R,22R)-20,22-dihydroxycholesterol + 2 reduced [adrenodoxin] + O2 + 2 H(+) = 4-methylpentanal + pregnenolone + 2 oxidized [adrenodoxin] + 2 H2O [RHEA:34343]
  (22R)-hydroxycholesterol + 2 reduced [adrenodoxin] + O2 + 2 H(+) = (20R,22R)-20,22-dihydroxycholesterol + 2 oxidized [adrenodoxin] + H2O [RHEA:34339]
  2 reduced [adrenodoxin] + cholesterol + O2 + 2 H(+) = (22R)-hydroxycholesterol + 2 oxidized [adrenodoxin] + H2O [RHEA:34335]
